Target: Synj2
Organism: Mus musculus (translated from human by orthology)
Identifier: D3YWM9

Regulation collected from pathway and interaction resources:
1. Abl1 (Tyrosine-protein kinase ABL1) activates Synj2 [DOMINO, SPIKE; PMID 17474147, 15659545, 20841568]
2. Src (Proto-oncogene tyrosine-protein kinase Src) acts on Synj2 [PhosphoSite, REACH, RLIMS-P, Sparser, iPTMnet; PMID 23076136]
3. Signalling regulators without a cited paper, each activates Synj2: Akt1, Ppp3ca, Ppp3cb, Ppp3cc, Rps6kb1 [Wang]
4. Ar (Androgen receptor) regulates transcription of Synj2 [HTRIdb; PMID 20610535]
5. Foxp3 (Forkhead box protein P3) regulates transcription of Synj2 [HTRIdb; PMID 20554955]
6. Znf263 (Zinc finger protein 263) regulates transcription of Synj2 [ENCODE-proximal, HOCOMOCO, PAZAR, ReMap, DoRothEA confidence B; PMID 19887448]
7. Binding partners, no direction known: Fyn [DOMINO, SPIKE; PMID 17474147]; Grb2 [HPRD, IntAct, Lit-BM-17, SPIKE; PMID 9388224, 17474147, 20936779]; Itsn2 [HPRD, Lit-BM-17, SPIKE; PMID 12421765, 22558309, 17145710]; Nck1 [DOMINO, HPRD, SPIKE; PMID 17474147, 10805734]; Pik3r1 [DOMINO, SPIKE; PMID 17474147]; Rac2 [HINT, HPRD, Lit-BM-17, SPIKE; PMID 11084340, 20936779]; Sh3kbp1 [HINT, IntAct; PMID 15090612, 33961781]; Synj2bp [HPRD, Lit-BM-17; PMID 10357812]